Protein export - Rhizobium brockwellii
KEGG pathway rbw03060
Organism: Rhizobium brockwellii (Prokaryotes > Bacteria > Alphaproteobacteria > Rhizobium)
Derived from the reference map by orthology, which does not show that the pathway is active here.
Class: Genetic Information Processing > Folding, sorting and degradation

Genes:
- secY (RLCC275e_07445): preprotein translocase subunit SecY [K03076]
- secE (RLCC275e_07275): preprotein translocase subunit SecE [K03073]
- secG (RLCC275e_10405): preprotein translocase subunit SecG [K03075]
- secD (RLCC275e_01510): protein translocase subunit SecD [K12257]
- secDF (RLCC275e_08360): protein translocase subunit SecDF [K12257]
- yajC (RLCC275e_08355): preprotein translocase subunit YajC [K03210]
- yidC (RLCC275e_00415): membrane protein insertase YidC [K03217]
- secA (RLCC275e_19660): preprotein translocase subunit SecA [K03070; EC 7.4.2.8]
- secB (RLCC275e_21915): protein-export chaperone SecB [K03071]
- ffh (RLCC275e_20940): signal recognition particle protein [K03106; EC 3.6.5.4]
- ffs (RLCC275e_22600): signal recognition particle sRNA small type [K01983]
- ftsY (RLCC275e_20920): signal recognition particle-docking protein FtsY [K03110]
- RLCC275e_08315: twin-arginine translocase TatA/TatE family subunit [K03116]
- tatB (RLCC275e_08320): twin-arginine translocase subunit TatB [K03117]
- tatC (RLCC275e_08325): twin-arginine translocase subunit TatC [K03118]
- lepB (RLCC275e_05820): signal peptidase I [K03100; EC 3.4.21.89]
- RLCC275e_00200: signal peptidase II [K03101; EC 3.4.23.36]
